3-phenylpropanoate degradation in Nocardia wallacei

Class: Aromatic compound metabolism. Proteins placed by automatic annotation (unreviewed entries).

Member: 3-carboxyethylcatechol 2,3-dioxygenase (EC 1.13.11.16). Genes: mhpB (NWFMUON74_27410, A0A7G1KLW4)
  (2E)-3-(2,3-dihydroxyphenyl)prop-2-enoate + O2 = (2Z,4E,7E)-2-hydroxy-6-oxonona-2,4,7-trienedioate + H(+) [RHEA:25054]
  3-(2,3-dihydroxyphenyl)propanoate + O2 = (2Z,4E)-2-hydroxy-6-oxonona-2,4-dienedioate + H(+) [RHEA:23840]
